A KEGG organism pathway
Organism: Leptotrichia hongkongensis (Prokaryotes > Bacteria > Fusobacteriota > Leptotrichia)
Projected from a reference pathway through KEGG orthologs, so not all of it need apply to this organism.
Only part of this genome's gene assignments is listed here.

Interactions and regulation (reference wiring, genes placed by orthology)
  Key: -> activation, -| inhibition, => induced expression, =| repressed expression, --- binding, -+- dissociation, ..> indirect effect, -/- lost interaction, ... state change.
  Orthophosphoric monoester is linked to the complex of JMUB5056_0143 [phnC] + JMUB5056_0141 [phnE]/JMUB5056_0142 [phnE] + JMUB5056_2122 [phnD] (relation type not given)
  Lipopolysaccharide is linked to the complex of JMUB5056_2151 [wzt] + JMUB5056_2152 [wzm] (relation type not given)
  L-Cystine is linked to the complex of JMUB5056_0214 [tcyC] + JMUB5056_0213 [tcyB] + JMUB5056_0211 [tcyA]/JMUB5056_0212 [tcyA] (relation type not given)
  Lipoprotein is linked to the complex of JMUB5056_1316 [lolD] + JMUB5056_1317 [lolC_E_F] (relation type not given)
  L-Arginine/L-Lysine/L-Histidine is linked to the complex of JMUB5056_1270 [artP] + JMUB5056_1272 [artQ] + JMUB5056_1271 [artR] (relation type not given)
  Lipopolysaccharide is linked to the complex of JMUB5056_1677 [lptB] + JMUB5056_1669 [lptG] + JMUB5056_1670 [lptF] (relation type not given)
  Betaine/Choline/L-Proline is linked to the complex of JMUB5056_1070 [opuA] + JMUB5056_1072 [opuC] (relation type not given)
  L-Lysine is linked to the complex of JMUB5056_0686 [lysY] + JMUB5056_0685 [lysX1] (relation type not given)
  L-Valine/L-Leucine/L-Isoleucine is linked to the complex of JMUB5056_2044 [livF] + livG + JMUB5056_2046 [livM] + JMUB5056_2047 [livH] + JMUB5056_2048 [livK]/JMUB5056_2049 [livK] (relation type not given)
  D-Methionine is linked to the complex of JMUB5056_0955 [metN]/JMUB5056_1193 [metN] + JMUB5056_0954 [metI]/JMUB5056_1192 [metI] + JMUB5056_0953 [metQ]/JMUB5056_1190 [metQ]/JMUB5056_1191 [metQ] (relation type not given)
  Oligopeptide is linked to the complex of JMUB5056_2203 [oppF] + JMUB5056_2202 [oppD] + JMUB5056_2201 [oppC] + JMUB5056_2200 [oppB] + JMUB5056_1796 [oppA] group (JMUB5056_1796 [oppA], JMUB5056_2204 [oppA], JMUB5056_2205 [oppA], JMUB5056_2206 [oppA], JMUB5056_2207 [oppA]) (relation type not given)
  Nickel(2+) is linked to the complex of JMUB5056_0053 [nikE] + JMUB5056_0054 [nikD] + JMUB5056_0055 [nikC] + JMUB5056_0056 [nikB] + JMUB5056_0057 [nikA] (relation type not given)
  Adenosine/Inosine/Uridine is linked to the complex of JMUB5056_1284 [bmpA] + JMUB5056_0581 [nupC] + JMUB5056_0579 [nupA] + JMUB5056_0580 [nupB] (relation type not given)
  Zinc cation is linked to the complex of JMUB5056_1066 [znuC] + JMUB5056_1065 [znuB] + JMUB5056_1067 [znuA] (relation type not given)
  Zinc cation/Manganese/Fe2+ is linked to the complex of JMUB5056_1934 [troB] + JMUB5056_1936 [troD] + JMUB5056_1935 [troC] + JMUB5056_1933 [troA] (relation type not given)
  AI-2/D-Ribose/D-Xylose is linked to the complex of JMUB5056_1436 [rbsA] + JMUB5056_1435 [rbsC] + JMUB5056_1434 [rbsB] (relation type not given)
  Cobalt ion is linked to the complex of JMUB5056_2182 [cbiQ] + JMUB5056_2184 [cbiM] + JMUB5056_2181 [cbiO] + JMUB5056_2183 [cbiN] (relation type not given)
  Nickel is linked to the complex of JMUB5056_2182 [cbiQ] + JMUB5056_2184 [cbiM] + JMUB5056_2181 [cbiO] (relation type not given)
  Biotin is linked to JMUB5056_1931 [bioY] (relation type not given)
  Biotin is linked to the complex of JMUB5056_1390 [ecfT]/JMUB5056_2032 [ecfT] + JMUB5056_2033 [ecfA1] + JMUB5056_1931 [bioY] + JMUB5056_2034 [ecfA2] (relation type not given)

Genes
  livG (JMUB5056_2045): branched-chain amino acid ABC-type transport system, ATPase component [K01995]
  JMUB5056_2044: Fe(3+)-transporting ATPase [K01996]
  JMUB5056_2047: branched-chain amino acid ABC-type transport system, permease component [K01997]
  JMUB5056_2046: branched-chain amino acid ABC-type transport system, permease component [K01998]
  JMUB5056_2048: ABC-type branched-chain amino acid transportsystems, periplasmic component [K01999]
  JMUB5056_2049: ABC-type branched-chain amino acid transportsystems, periplasmic component [K01999]
  JMUB5056_2181: cobalt ABC transporter ATPase [K02006]
  JMUB5056_2184: cobalamin biosynthesis protein CbiM [K02007]
  JMUB5056_2182: cobalt ABC transporter inner membrane protein [K02008]
  JMUB5056_2183: cobalt transporter CbiN [K02009]
  JMUB5056_0143: phosphonate ABC transporter ATPase [K02041; EC 7.3.2.2]
  JMUB5056_0141: binding-protein-dependent transport system innermembrane protein [K02042]
  JMUB5056_0142: binding-protein-dependent transport system innermembrane protein [K02042]
  JMUB5056_2122: lipoprotein [K02044]
  JMUB5056_0955: ABC transporter, ATP-binding protein [K02071]
  JMUB5056_1193: ABC transporter [K02071]
  JMUB5056_0954: binding-protein-dependent transport system innermembrane protein [K02072]
  JMUB5056_1192: binding-protein-dependent transport system innermembrane protein [K02072]
  JMUB5056_0953: NLPA lipoprotein [K02073]
  JMUB5056_1190: NLPA lipoprotein [K02073]
  JMUB5056_1191: lipoprotein [K02073]
  JMUB5056_0211: L-cystine-binding protein TcyA [K02424]
  JMUB5056_0212: L-cystine-binding protein TcyA [K02424]
  JMUB5056_1931: BioY protein [K03523]
  JMUB5056_1072: ABC transporter permease [K05845]
  JMUB5056_1070: ABC transporter [K05847; EC 7.6.2.9]
  JMUB5056_1677: ABC transporter [K06861; EC 7.5.2.5]
  JMUB5056_1670: YjgP\/YjgQ family permease [K07091]
  JMUB5056_1284: basic membrane lipoprotein [K07335]
  JMUB5056_2152: polysialic acid transport protein KpsM [K09690]
  JMUB5056_2151: ABC transporter [K09691; EC 7.5.2.14]
  JMUB5056_1317: hypothetical protein [K09808]
  JMUB5056_1316: ABC transporter [K09810; EC 7.6.2.-]
  JMUB5056_1067: periplasmic solute binding protein [K09815]
  JMUB5056_1065: manganese transport system membrane protein MntB [K09816]
  JMUB5056_1066: ABC transporter [K09817; EC 7.2.2.20]
  JMUB5056_0213: polar amino acid ABC transporter innermembrane protein [K10009]
  JMUB5056_0214: ABC transporter [K10010; EC 7.4.2.1]
  JMUB5056_1434: sugar-binding domain protein [K10439]
  JMUB5056_1435: hypothetical protein [K10440]
  JMUB5056_1436: hypothetical protein [K10441; EC 7.5.2.7]
  JMUB5056_2203: ABC-type oligopeptide transport system, ATPase component [K10823]
  JMUB5056_0053: nickel import ATP-binding protein NikE [K10824; EC 7.2.2.11]
  JMUB5056_1933: periplasmic solute binding protein [K11707]
  JMUB5056_1935: ABC transporter [K11708]
  JMUB5056_1936: ABC transporter [K11709]
  JMUB5056_1934: ABC transporter [K11710; EC 7.2.2.5]
  JMUB5056_1669: YjgP\/YjgQ family permease [K11720]
  JMUB5056_1796: dipeptide-binding protein DppE [K15580]
  JMUB5056_2204: ABC-type oligopeptide transport system, periplasmic component [K15580]
  JMUB5056_2205: ABC-type oligopeptide transport system, periplasmic component [K15580]
  JMUB5056_2206: family 5 extracellular solute-binding protein [K15580]
  JMUB5056_2207: ABC-type oligopeptide transport system, periplasmic component [K15580]
  JMUB5056_2200: ABC-type oligopeptide transport system, permease component [K15581]
  JMUB5056_2201: ABC-type oligopeptide transport system, permease component [K15582]
  JMUB5056_2202: ABC-type oligopeptide transport system, ATPase component [K15583]
  JMUB5056_0057: nickel-binding periplasmic protein [K15584]
  JMUB5056_0056: nickel transport system permease protein NikB [K15585]
  JMUB5056_0055: nickel transport system permease protein NikC [K15586]
  JMUB5056_0054: nickel import ATP-binding protein NikD [K15587; EC 7.2.2.11]
  JMUB5056_1390: ABC-type cobalt transport system, permiase component [K16785]
  JMUB5056_2032: ABC-type cobalt transport system, permease component [K16785]
  JMUB5056_2033: ABC-type cobalt transport system, ATPase component [K16786; EC 7.-.-.-]
  JMUB5056_2034: ABC transporter [K16787; EC 7.-.-.-]
  JMUB5056_0685: polar amino acid ABC transporter innermembrane protein [K17073]
  JMUB5056_0686: ABC transporter [K17076]
  JMUB5056_1272: polar amino acid ABC transporter innermembrane protein [K17077]
  JMUB5056_1100: ABC transporter [K18887]
  JMUB5056_1101: ABC transporter [K18888]
  JMUB5056_1270: family 3 extracellular solute-binding protein [K23059]
  JMUB5056_1271: methionine ABC transporter ATP-binding protein [K23060; EC 7.4.2.1]
  JMUB5056_0580: inner-membrane translocator [K23535]
  JMUB5056_0581: inner-membrane translocator [K23536]
  JMUB5056_0579: ABC transporter [K23537]

The pathway described above: ABC transporters - Leptotrichia hongkongensis
KEGG pathway lhg02010
Class: Environmental Information Processing > Membrane transport
